A KEGG organism pathway
Organism: Flaviramulus sp. BrNp1-15 (Prokaryotes > Bacteria > Bacteroidota > Flaviramulus)
Genes are placed on KEGG's reference pathway by orthology. The organism may not use every step.

## Genes
secY (MBM09_04515): preprotein translocase subunit SecY [K03076]
secE (MBM09_13730): preprotein translocase subunit SecE [K03073]
secG (MBM09_15120): preprotein translocase subunit SecG [K03075]
secDF (MBM09_04750): protein translocase subunit SecDF [K12257]
yajC (MBM09_06355): preprotein translocase subunit YajC [K03210]
yidC (MBM09_11560): membrane protein insertase YidC [K03217]
secA (MBM09_06030): preprotein translocase subunit SecA [K03070; EC 7.4.2.8]
ffh (MBM09_04635): signal recognition particle protein [K03106; EC 3.6.5.4]
ftsY (MBM09_05965): signal recognition particle-docking protein FtsY [K03110]
MBM09_01870: twin-arginine translocase TatA/TatE family subunit [K03116]
MBM09_05685: twin-arginine translocase TatA/TatE family subunit [K03116]
tatC (MBM09_06275): twin-arginine translocase subunit TatC [K03118]
lepB (MBM09_04875): signal peptidase I [K03100; EC 3.4.21.89]
MBM09_02820: lipoprotein signal peptidase [K03101; EC 3.4.23.36]
lspA (MBM09_15755): signal peptidase II [K03101; EC 3.4.23.36]

This pathway is Protein export - Flaviramulus sp. BrNp1-15.
KEGG pathway sabu03060
Class: Genetic Information Processing > Folding, sorting and degradation

The protein export is the active transport of proteins from the cytoplasm to the exterior of the cell, or to the periplasmic compartment in Gram-negative bacteria. The sec dependent pathway is the general protein export system that transports newly synthesized proteins into or across the cell membrane. The translocation channel is formed from a conserved trimeric membrane protein complex, called the Sec61/SecY complex. The twin-arginine translocation (Tat) pathway is another protein transport system that transports folded proteins in bacteria, archaea, and chloroplasts. Many Tat systems comprise three functionally different membrane proteins, TatA, TatB, and TatC, but TatA and TatE seem to have overlapping functions, with TatA having by far the more important role.
